# Porphyrin metabolism - Trematomus bernacchii (emerald rockcod)
KEGG pathway tben00860
Organism: Trematomus bernacchii (emerald rockcod) (Eukaryotes > Animals > Fishes > other Teleostei)
The steps and any description are KEGG's general ones. This genome's genes are matched to them by orthology.
Class: Metabolism > Metabolism of cofactors and vitamins

Porphyrins are a group of chemical compounds with the backbone ring structure consisting of four linked pyrrole units. Metal complexes of porphyrins, as well as those of corrinoids with the one-carbon shorter ring structure, play important biological roles. They include iron-containing heme, magnesium-containing chlorophyll, nickel-containing coenzyme F430 and cobalt-containing cobamide (such as vitamin B12 coenzyme) as shown in this map.

Heme biosynthesis, animals and fungi, glycine => heme (module M00868, complete in this genome):
1) Glycine => 5-Aminolevulinate. Succinyl-CoA + Glycine <=> 5-Aminolevulinate + CoA + CO2 (R00830, EC 2.3.1.37). Catalysed by 5-aminolevulinate synthase: 117479439, alas1 (117486524), alas2 (117494187).
2) 5-Aminolevulinate => Porphobilinogen. 2 5-Aminolevulinate <=> Porphobilinogen + 2 H2O (R00036, EC 4.2.1.24). Catalysed by porphobilinogen synthase: alad (117478934).
3) Porphobilinogen => Hydroxymethylbilane. 4 Porphobilinogen + H2O <=> Hydroxymethylbilane + 4 Ammonia (R00084, EC 2.5.1.61). Catalysed by hydroxymethylbilane synthase: 117468714.
4) Hydroxymethylbilane => Uroporphyrinogen III. Hydroxymethylbilane <=> Uroporphyrinogen III + H2O (R03165, EC 4.2.1.75). Catalysed by uroporphyrinogen-III synthase: uros (117473812).
5) Uroporphyrinogen III => Coproporphyrinogen III. Uroporphyrinogen III <=> Coproporphyrinogen III + 4 CO2 (R03197, EC 4.1.1.37). Catalysed by uroporphyrinogen decarboxylase: urod (117488973).
6) Coproporphyrinogen III => Protoporphyrinogen IX. Coproporphyrinogen III + Oxygen <=> Protoporphyrinogen IX + 2 CO2 + 2 H2O (R03220, EC 1.3.3.3). Catalysed by coproporphyrinogen III oxidase: cpox (117495454).
7) Protoporphyrinogen IX => Protoporphyrin. Protoporphyrinogen IX + 3 Oxygen <=> Protoporphyrin + 3 Hydrogen peroxide (R03222, EC 1.3.3.4). Catalysed by protoporphyrinogen/coproporphyrinogen III oxidase: ppox (117470729).
8) Protoporphyrin => Heme. Protoporphyrin + Fe2+ <=> Heme + 2 H+ (R00310, EC 4.98.1.1). Catalysed by protoporphyrin/coproporphyrin ferrochelatase: fech (117478903).

Heme biosynthesis, bacteria, glutamyl-tRNA => coproporphyrin III => heme (module M00926, partly present):
1) L-Glutamyl-tRNA(Glu) => (S)-4-Amino-5-oxopentanoate. Reaction R04109. No gene is listed for this step.
2) (S)-4-Amino-5-oxopentanoate => 5-Aminolevulinate. Reaction R02272. No gene is listed for this step.
3) 5-Aminolevulinate => Porphobilinogen. Reaction R00036 (alad), as in step 2 of module M00868.
4) Porphobilinogen => Hydroxymethylbilane. Reaction R00084 (117468714), as in step 3 of module M00868.
5) Hydroxymethylbilane => Uroporphyrinogen III. Reaction R03165 (uros), as in step 4 of module M00868.
6) Uroporphyrinogen III => Coproporphyrinogen III. Reaction R03197 (urod), as in step 5 of module M00868.
7) Coproporphyrinogen III => Coproporphyrin III. Coproporphyrinogen III + 3 Oxygen <=> Coproporphyrin III + 3 Hydrogen peroxide (R04178, EC 1.3.3.15). Catalysed by protoporphyrinogen/coproporphyrinogen III oxidase: ppox.
8) Coproporphyrin III => Fe-coproporphyrin III. Fe-coproporphyrin III + 2 H+ <=> Coproporphyrin III + Fe2+ (R11329, EC 4.99.1.9). Catalysed by protoporphyrin/coproporphyrin ferrochelatase: fech.
9) Fe-coproporphyrin III => Heme. Reaction R11522. No gene is listed for this step.

Further reactions:
* L-Glutamate => L-Glutamyl-tRNA(Glu). tRNA(Glu) + L-Glutamate + ATP <=> L-Glutamyl-tRNA(Glu) + Diphosphate + AMP (R05578, EC 6.1.1.17). Catalysed by glutamyl-tRNA synthetase: ears2 (117481552); bifunctional glutamyl/prolyl-tRNA synthetase: eprs1 (117472250).
* Cob(II)yrinate a,c diamide => Adenosyl cobyrinate a,c diamide. 2 ATP + 2 Cob(II)yrinate a,c diamide + [Reduced NADPH---hemoprotein reductase] <=> 2 Triphosphate + 2 Adenosyl cobyrinate a,c diamide + [Oxidized NADPH---hemoprotein reductase] (R12184, EC 2.5.1.17). Catalysed by cob(I)alamin adenosyltransferase: mmab (117475975).
* Cob(I)yrinate a,c diamide => Adenosyl cobyrinate a,c diamide. Cob(I)yrinate a,c diamide + ATP <=> Adenosyl cobyrinate a,c diamide + Triphosphate (R05220, EC 2.5.1.17). Catalysed by cob(I)alamin adenosyltransferase: mmab.
* Uroporphyrinogen I => Coproporphyrinogen I. Uroporphyrinogen I <=> Coproporphyrinogen I + 4 CO2 (R04972, EC 4.1.1.37). Catalysed by uroporphyrinogen decarboxylase: urod.
* Heme <=> Biliverdin + Fe2+. Heme + 3 [Reduced NADPH---hemoprotein reductase] + 3 Oxygen <=> Biliverdin + CO + Fe2+ + 3 [Oxidized NADPH---hemoprotein reductase] + 3 H2O (R00311, EC 1.14.14.18). Catalysed by heme oxygenase 1: hmox1a (117479986), 117481646; heme oxygenase 2: hmox2a (117474598), hmox2b (117492318).
* Fe2+ => Fe3+. Oxygen + 4 Fe2+ + 4 H+ <=> 4 Fe3+ + 2 H2O (R00078, EC 1.16.3.1). Catalysed by ferritin heavy chain: 117471686, zgc:56095 (117473966), 117479091, 117479092, 117487591, fth1b (117491937), 117498291; ceruloplasmin: cp (117496116); hephaestin: 117490258; frataxin: fxn (117472821).
* Biliverdin => Bilirubin. Bilirubin + NAD+ <=> Biliverdin + NADH + H+ (R02391, EC 1.3.1.24). Catalysed by biliverdin reductase: 117470078, 117470079; biliverdin reductase / flavin reductase: blvrb (117471124).
* Bilirubin => Bilirubin beta-diglucuronide. 2 UDP-glucuronate + Bilirubin <=> 2 UDP + Bilirubin beta-diglucuronide (R02389, EC 2.4.1.17). Catalysed by glucuronosyltransferase: 117471455, 117471456, 117471473, 117471474, 117471475, 117471476, 117471477, 117472436, 117472437, 117472438, 117472513, 117472514, 117473750, 117485712, 117485713, ugt5g1 (117487703), 117489022, 117490395, 117490396, 117490397, 117490398, 117490764, 117491351.
* Bilirubin beta-diglucuronide => D-Urobilinogen. Bilirubin beta-diglucuronide + 2 H2O + 3 Reduced acceptor <=> D-Urobilinogen + 2 D-Glucuronate + 3 Acceptor (R04979, EC 3.2.1.31). Catalysed by beta-glucuronidase: gusb (117469429).
* Biliverdin => Bilirubin. Bilirubin + NADP+ <=> Biliverdin + NADPH + H+ (R02393, EC 1.3.1.24). Catalysed by biliverdin reductase: 117470078, 117470079; biliverdin reductase / flavin reductase: blvrb.
* Heme => Cytochrome c. Cytochrome c <=> Apocytochrome c + Heme (R02480, EC 4.4.1.17). Catalysed by cytochrome c heme-lyase: 117470629.
* Heme => Heme O. Heme + H2O + trans,trans-Farnesyl diphosphate <=> Heme O + Diphosphate (R07411, EC 2.5.1.141). Catalysed by heme o synthase: cox10 (117473713).
* Heme O => Heme A. Heme O + H2O + 2 Acceptor <=> Heme A + 2 Reduced acceptor (R07412, EC 1.17.99.9). Catalysed by heme a synthase: cox15 (117499385).
* Cob(I)alamin => Cobamide coenzyme. ATP + Cob(I)alamin <=> Triphosphate + Cobamide coenzyme (R01492, EC 2.5.1.17). Catalysed by cob(I)alamin adenosyltransferase: mmab.
* Cobinamide => Adenosyl cobinamide. ATP + Cobinamide <=> Triphosphate + Adenosyl cobinamide (R07268, EC 2.5.1.17). Catalysed by cob(I)alamin adenosyltransferase: mmab.

Modules complete in this genome:
* Heme biosynthesis, animals and fungi, glycine => heme (M00868)
